A KEGG organism pathway
Organism: Runella rosea (Prokaryotes > Bacteria > Bacteroidota > Runella)
The steps and any description are KEGG's general ones. This genome's genes are matched to them by orthology.

[Genes]
  DR864_13545: 8-amino-7-oxononanoate synthase [K00654; EC 2.3.1.50]
  DR864_11685: short-chain dehydrogenase/reductase [K04708; EC 1.1.1.102]
  DR864_19905: glucosylceramidase [K01201; EC 3.2.1.45]

This pathway is Cornified envelope formation - Runella rosea.
KEGG pathway run04382
Class: Organismal Systems > Development and regeneration
